AMP biosynthesis via salvage pathway in Roseovarius atlanticus

Class: Purine metabolism. Proteins placed by automatic annotation (unreviewed entries).

Sub-pathway: AMP from ADP
Step 1 of 1: adenylate kinase (EC 2.7.4.3). Genes: adk (XM53_15740, A0A0T5NRP5), adk (XM53_10180, A0A0T5NW07)
  AMP + ATP = 2 ADP [RHEA:12973]

Sub-pathway: AMP from adenine
Step 1 of 1: adenine phosphoribosyltransferase (EC 2.4.2.7). Genes: apt (XM53_10430, A0A0T5NUA9)
  AMP + diphosphate = 5-phospho-alpha-D-ribose 1-diphosphate + adenine [RHEA:16609]
